Organism: Bartonella fuyuanensis. Proteins placed by automatic annotation (unreviewed entries).

Sub-pathway: heme A from heme O
Step 1 of 1: heme a synthase (EC 1.17.99.9). Genes: ctaA (GGR08_001247, A0A840DZL1)
  Fe(II)-heme o + 2 A + H2O = Fe(II)-heme a + 2 AH2 [RHEA:63388]

Pathway: heme A biosynthesis (porphyrin-containing compound metabolism) in Bartonella fuyuanensis.
